XMP biosynthesis via de novo pathway in Paenibacillus nuruki

Class: Purine metabolism. Proteins placed by automatic annotation (unreviewed entries).

Sub-pathway: XMP from IMP
Step 1 of 1: IMP dehydrogenase (EC 1.1.1.205). Genes: guaB (PTI45_03584, A0A1E3KZU8)
  IMP + NAD(+) + H2O = XMP + NADH + H(+) [RHEA:11708]
